Oxidative phosphorylation in Actinoplanes octamycinicus

Class: Energy metabolism. Proteins placed by automatic annotation (unreviewed entries).

Member: cytochrome-c oxidase (EC 7.1.1.9). Genes: BJY16_002666 (A0A7W7GW23), BJY16_003495 (A0A7W7GXC4), BJY16_004707 (A0A7W7GZN9)
  4 Fe(II)-[cytochrome c] + O2 + 8 H(+)(in) = 4 Fe(III)-[cytochrome c] + 2 H2O + 4 H(+)(out) [RHEA:11436]
